Cell cycle organisation > mitosis and meiosis > sister chromatid separation > cohesin regulator complex > component SMC3/TTN7
Asparagus officinalis, MapMan bin assignment (PLAZA 5.0)

Identifier: 13.3.4.1.2
Parent bin: Cell cycle organisation > mitosis and meiosis > sister chromatid separation > cohesin regulator complex

Genes assigned to this bin (1):
- evm.TU.AsparagusV1_Unassigned.942.V1.1
